Pathway: Pentose and glucuronate interconversions - Paradevosia tibetensis
KEGG pathway yti00040
Organism: Paradevosia tibetensis (Prokaryotes > Bacteria > Alphaproteobacteria > Paradevosia)
The steps and any description are KEGG's general ones. This genome's genes are matched to them by orthology.
Class: Metabolism > Carbohydrate metabolism

Glucuronate degradation, glucuronate => pyruvate + glyceraldehyde-3P (module M00061, complete in this genome)
1. D-Glucuronate <=> D-Fructuronate (R01482, EC 5.3.1.12). Catalysed by glucuronate isomerase: uxaC (FNA67_06275).
2. D-Fructuronate <=> D-Mannonate. D-Mannonate + NAD+ <=> D-Fructuronate + NADH + H+ (R02454, EC 1.1.1.57). Catalysed by fructuronate reductase: FNA67_07655, FNA67_12680.
3. D-Mannonate <=> 2-Dehydro-3-deoxy-D-gluconate. D-Mannonate <=> 2-Dehydro-3-deoxy-D-gluconate + H2O (R05606, EC 4.2.1.8). Catalysed by mannonate dehydratase: uxuA (FNA67_07660), uxuA (FNA67_18835), uxuA (FNA67_06265).
4. 2-Dehydro-3-deoxy-D-gluconate <=> 2-Dehydro-3-deoxy-6-phospho-D-gluconate. ATP + 2-Dehydro-3-deoxy-D-gluconate <=> ADP + 2-Dehydro-3-deoxy-6-phospho-D-gluconate (R01541, EC 2.7.1.45). Catalysed by 2-dehydro-3-deoxygluconokinase: FNA67_03725.
5. 2-Dehydro-3-deoxy-6-phospho-D-gluconate <=> Pyruvate + D-Glyceraldehyde 3-phosphate. 2-Dehydro-3-deoxy-6-phospho-D-gluconate <=> D-Glyceraldehyde 3-phosphate + Pyruvate (R05605, EC 4.1.2.14). Catalysed by 2-dehydro-3-deoxyphosphogluconate aldolase / (4S)-4-hydroxy-2-oxoglutarate aldolase: eda (FNA67_18505).

Further reactions
  UDP-glucose <=> UDP-glucuronate. UDP-glucose + H2O + 2 NAD+ <=> UDP-glucuronate + 2 NADH + 2 H+ (R00286, EC 1.1.1.22). Catalysed by UDPglucose 6-dehydrogenase: FNA67_00340.
  Xylitol <=> D-Xylulose. Xylitol + NAD+ <=> D-Xylulose + NADH + H+ (R01896, EC 1.1.1.9). Catalysed by D-xylulose reductase: FNA67_16250.
  D-Xylulose <=> D-Xylulose 5-phosphate. ATP + D-Xylulose <=> ADP + D-Xylulose 5-phosphate (R01639, EC 2.7.1.17). Catalysed by xylulokinase: xylB (FNA67_21580), FNA67_05595.
  D-Glucose 1-phosphate => UDP-glucose. UTP + D-Glucose 1-phosphate <=> Diphosphate + UDP-glucose (R00289, EC 2.7.7.9). Catalysed by UTP--glucose-1-phosphate uridylyltransferase: galU (FNA67_12455), galU (FNA67_18400).
  D-Galacturonate <=> D-Tagaturonate (R01983, EC 5.3.1.12). Catalysed by glucuronate isomerase: uxaC.
  L-Xylulose <=> L-Lyxose (R01906, EC 5.3.1.-). Catalysed by L-rhamnose isomerase / sugar isomerase: rhaI (FNA67_01530).
  D-Xylose => D-Xylonolactone. D-Xylose + NAD+ <=> D-Xylonolactone + NADH + H+ (R01429, EC 1.1.1.175). Catalysed by D-xylose 1-dehydrogenase: FNA67_04105, FNA67_17380.
  D-Xylonate <=> 2-Dehydro-3-deoxy-D-xylonate. D-Xylonate <=> 2-Dehydro-3-deoxy-D-xylonate + H2O (R02429, EC 4.2.1.82). Catalysed by xylonate dehydratase: FNA67_10140.
  2,5-Dioxopentanoate => 2-Oxoglutarate. 2,5-Dioxopentanoate + NAD+ + H2O <=> 2-Oxoglutarate + NADH + H+ (R11768, EC 1.2.1.-). Catalysed by alpha-ketoglutaric semialdehyde dehydrogenase: FNA67_15520.
  D-Xylose <=> D-Xylulose (R01432, EC 5.3.1.5). Catalysed by xylose isomerase: xylA (FNA67_21575).
  4-Deoxy-L-threo-hex-4-enopyranuronate <=> 5-Dehydro-4-deoxy-D-glucuronate (R13196, EC 4.2.99.25). Catalysed by unsaturated pyranuronate lyase: FNA67_09790.
  D-Ribulose 5-phosphate <=> D-Xylulose 5-phosphate (R01529, EC 5.1.3.1). Catalysed by ribulose-phosphate 3-epimerase: FNA67_07090, FNA67_13810.
  D-Ribulose <=> D-Ribulose 5-phosphate. ATP + D-Ribulose <=> ADP + D-Ribulose 5-phosphate (R01526, EC 2.7.1.47). Catalysed by D-ribulokinase: FNA67_08040.
  L-Ribulose 5-phosphate <=> L-Xylulose 5-phosphate (R03244, EC 5.1.3.22). Catalysed by L-ribulose-5-phosphate 3-epimerase: FNA67_12535, FNA67_12530.

Modules complete in this genome
  Glucuronate degradation, glucuronate => pyruvate + glyceraldehyde-3P (M00061)
